Pathway: Pyrimidine metabolism - Moschus berezovskii (Chinese forest musk deer)
KEGG pathway mbez00240
Organism: Moschus berezovskii (Chinese forest musk deer) (Eukaryotes > Animals > Mammals > Artiodactyla)
Projected from a reference pathway through KEGG orthologs, so not all of it need apply to this organism.
Class: Metabolism > Nucleotide metabolism

Pyrimidine degradation, uracil => beta-alanine, thymine => 3-aminoisobutanoate (module M00046, complete in this genome):
1) Uracil <=> 5,6-Dihydrouracil. 5,6-Dihydrouracil + NADP+ <=> Uracil + NADPH + H+ (R00978, EC 1.3.1.2). Catalysed by dihydropyrimidine dehydrogenase (NADP+): DPYD (129540747).
2) 5,6-Dihydrouracil <=> 3-Ureidopropionate. 5,6-Dihydrouracil + H2O <=> 3-Ureidopropionate (R02269, EC 3.5.2.2). Catalysed by dihydropyrimidinase: DPYS (129560096).
3) 3-Ureidopropionate => beta-Alanine. 3-Ureidopropionate + H2O <=> beta-Alanine + CO2 + Ammonia (R00905, EC 3.5.1.6). Catalysed by beta-ureidopropionase: UPB1 (129542484).
4) New starting compound: Thymine <=> (R)-5,6-Dihydrothymine. (R)-5,6-Dihydrothymine + NADP+ <=> Thymine + NADPH + H+ (R01415, EC 1.3.1.2). Catalysed by dihydropyrimidine dehydrogenase (NADP+): DPYD.
5) (R)-5,6-Dihydrothymine <=> (R)-3-Ureidoisobutyrate. (R)-5,6-Dihydrothymine + H2O <=> (R)-3-Ureidoisobutyrate (R03055, EC 3.5.2.2). Catalysed by dihydropyrimidinase: DPYS.
6) (R)-3-Ureidoisobutyrate => (R)-3-Amino-2-methylpropanoate. (R)-3-Ureidoisobutyrate + H2O <=> (R)-3-Amino-2-methylpropanoate + CO2 + Ammonia (R04666, EC 3.5.1.6). Catalysed by beta-ureidopropionase: UPB1.

Pyrimidine deoxyribonucleotide biosynthesis, UDP => dTTP (module M00938, complete in this genome):
1) UDP => dUDP. dUDP + Thioredoxin disulfide + H2O <=> Thioredoxin + UDP (R02018, EC 1.17.4.1). Catalysed by ribonucleoside-diphosphate reductase subunit M1: RRM1 (129554605); ribonucleoside-diphosphate reductase subunit M2: 129539405, RRM2 (129539805), RRM2B (129560322).
2) dUDP <=> dUTP. ATP + dUDP <=> ADP + dUTP (R02331, EC 2.7.4.6). Catalysed by nucleoside-diphosphate kinase: NME1 (129544248), NME4 (129545185), NME3 (129545243), NME6 (129547795); adenylate/nucleoside-diphosphate kinase: AK9 (129560783).
3) dUTP => dUMP. dUTP + H2O <=> dUMP + Diphosphate (R02100, EC 3.6.1.23). Catalysed by dUTP diphosphatase: DUT (129562410).
4) dUMP => dTMP. dUMP + 5,10-Methylenetetrahydrofolate <=> Dihydrofolate + dTMP (R02101, EC 2.1.1.45). Catalysed by thymidylate synthase: TYMS (129549752).
5) dTMP => dTDP. ATP + dTMP <=> ADP + dTDP (R02094, EC 2.7.4.9). Catalysed by dTMP kinase: DTYMK (129541739).
6) dTDP <=> dTTP. ATP + dTDP <=> ADP + dTTP (R02093, EC 2.7.4.6). Catalysed by nucleoside-diphosphate kinase: NME1, NME4, NME3, NME6; adenylate/nucleoside-diphosphate kinase: AK9.

Pyrimidine ribonucleotide biosynthesis, UMP => UDP/UTP,CDP/CTP (module M00052, complete in this genome):
1) UMP <=> UDP. ATP + UMP <=> ADP + UDP (R00158, EC 2.7.4.14). Catalysed by UMP-CMP kinase: CMPK1 (129540788), 129555096; UMP-CMP kinase 2, mitochondrial: CMPK2 (129539756).
2) UDP <=> UTP. ATP + UDP <=> ADP + UTP (R00156, EC 2.7.4.6). Catalysed by nucleoside-diphosphate kinase: NME1, NME4, NME3, NME6; adenylate/nucleoside-diphosphate kinase: AK9.
3) UTP => CTP. ATP + UTP + Ammonia <=> ADP + Orthophosphate + CTP (R00571, EC 6.3.4.2). Catalysed by CTP synthase: CTPS1 (129541050), CTPS2 (129564370). Alternatively: ATP + UTP + L-Glutamine + H2O <=> ADP + Orthophosphate + CTP + L-Glutamate (R00573, EC 6.3.4.2). Catalysed by CTP synthase: CTPS1, CTPS2.
4) CTP <=> CDP. ATP + CDP <=> ADP + CTP (R00570, EC 2.7.4.6). Catalysed by nucleoside-diphosphate kinase: NME1, NME4, NME3, NME6; adenylate/nucleoside-diphosphate kinase: AK9.

Deoxyribonucleotide biosynthesis, ADP/GDP/CDP/UDP => dATP/dGTP/dCTP/dUTP (module M00053, complete in this genome):
1) ADP => dADP. dADP + Thioredoxin disulfide + H2O <=> Thioredoxin + ADP (R02017, EC 1.17.4.1). Catalysed by ribonucleoside-diphosphate reductase subunit M1: RRM1; ribonucleoside-diphosphate reductase subunit M2: 129539405, RRM2, RRM2B.
2) dADP => dATP. ATP + dADP <=> ADP + dATP (R01137, EC 2.7.4.6). Catalysed by nucleoside-diphosphate kinase: NME1, NME4, NME3, NME6; adenylate/nucleoside-diphosphate kinase: AK9.
3) New starting compound: GDP => dGDP. dGDP + Thioredoxin disulfide + H2O <=> GDP + Thioredoxin (R02019, EC 1.17.4.1). Catalysed by ribonucleoside-diphosphate reductase subunit M1: RRM1; ribonucleoside-diphosphate reductase subunit M2: 129539405, RRM2, RRM2B.
4) dGDP => dGTP. ATP + dGDP <=> ADP + dGTP (R01857, EC 2.7.4.6). Catalysed by nucleoside-diphosphate kinase: NME1, NME4, NME3, NME6; adenylate/nucleoside-diphosphate kinase: AK9.
5) New starting compound: CDP => dCDP. dCDP + Thioredoxin disulfide + H2O <=> Thioredoxin + CDP (R02024, EC 1.17.4.1). Catalysed by ribonucleoside-diphosphate reductase subunit M1: RRM1; ribonucleoside-diphosphate reductase subunit M2: 129539405, RRM2, RRM2B.
6) dCDP <=> dCTP. ATP + dCDP <=> ADP + dCTP (R02326, EC 2.7.4.6). Catalysed by nucleoside-diphosphate kinase: NME1, NME4, NME3, NME6; adenylate/nucleoside-diphosphate kinase: AK9.
7) New starting compound: UDP => dUDP. Reaction R02018 (RRM1, 129539405, RRM2, RRM2B), as in step 1 of module M00938.
8) dUDP <=> dUTP. Reaction R02331 (NME1, NME4, NME3, NME6, AK9), as in step 2 of module M00938.

De novo pyrimidine biosynthesis, glutamine (+ PRPP) => UMP (module M00051, partly present):
1) L-Glutamine => Carbamoyl phosphate. 2 ATP + L-Glutamine + HCO3- + H2O <=> 2 ADP + Orthophosphate + L-Glutamate + Carbamoyl phosphate (R00575, EC 6.3.5.5). Catalysed by carbamoyl-phosphate synthase / aspartate carbamoyltransferase / dihydroorotase: CAD (129539167).
2) Carbamoyl phosphate => N-Carbamoyl-L-aspartate. Carbamoyl phosphate + L-Aspartate <=> Orthophosphate + N-Carbamoyl-L-aspartate (R01397, EC 2.1.3.2). Catalysed by carbamoyl-phosphate synthase / aspartate carbamoyltransferase / dihydroorotase: CAD.
3) N-Carbamoyl-L-aspartate <=> (S)-Dihydroorotate. (S)-Dihydroorotate + H2O <=> N-Carbamoyl-L-aspartate (R01993, EC 3.5.2.3). Catalysed by carbamoyl-phosphate synthase / aspartate carbamoyltransferase / dihydroorotase: CAD.
4) (S)-Dihydroorotate <=> Orotate. (S)-Dihydroorotate + Quinone <=> Orotate + Hydroquinone (R01868, EC 1.3.5.2). Catalysed by dihydroorotate dehydrogenase: DHODH (129546941).
5) Orotate + 5-Phospho-alpha-D-ribose 1-diphosphate <=> Orotidine 5'-phosphate. Orotidine 5'-phosphate + Diphosphate <=> Orotate + 5-Phospho-alpha-D-ribose 1-diphosphate (R01870, EC 2.4.2.10). Catalysed by uridine monophosphate synthetase: UMPS (129537533).
6) Orotidine 5'-phosphate => UMP. Orotidine 5'-phosphate <=> UMP + CO2 (R00965, EC 4.1.1.23). Catalysed by uridine monophosphate synthetase: UMPS.

Further reactions:
- UMP => Uridine. UMP + H2O <=> Uridine + Orthophosphate (R00963, EC 3.1.3.5). Catalysed by 5'-nucleotidase: NT5C1B (129539740), NT5DC4 (129540043), NT5C1A (129541187), NT5M (129544232), NT5C (129544734), NT5C2 (129555390); 5'-nucleotidase: NT5E (129560834).
- Uridine => UMP. ATP + Uridine <=> ADP + UMP (R00964, EC 2.7.1.48). Catalysed by uridine kinase: UCK1 (129539488), UCK2 (129540607), UCKL1 (129560853).
- Uridine => UMP. UTP + Uridine <=> UDP + UMP (R00967). Catalysed by uridine kinase: UCK1, UCK2, UCKL1.
- Uridine => UMP. GTP + Uridine <=> GDP + UMP (R00968, EC 2.7.1.48). Catalysed by uridine kinase: UCK1, UCK2, UCKL1.
- Uridine => UMP. ITP + Uridine <=> IDP + UMP (R00970). Catalysed by uridine kinase: UCK1, UCK2, UCKL1.
- Uridine <=> Uracil. Uridine + Orthophosphate <=> Uracil + alpha-D-Ribose 1-phosphate (R01876, EC 2.4.2.3). Catalysed by uridine phosphorylase: UPP2 (129538296), UPP1 (129552200).
- Uridine => UMP. dGTP + Uridine <=> dGDP + UMP (R01880). Catalysed by uridine kinase: UCK1, UCK2, UCKL1.
- Uridine => UMP. dTTP + Uridine <=> dTDP + UMP (R02097). Catalysed by uridine kinase: UCK1, UCK2, UCKL1.
- Uridine => UMP. dCTP + Uridine <=> dCDP + UMP (R02327). Catalysed by uridine kinase: UCK1, UCK2, UCKL1.
- Uridine => UMP. dUTP + Uridine <=> dUDP + UMP (R02332). Catalysed by uridine kinase: UCK1, UCK2, UCKL1.
- UDP => UMP. UDP + H2O <=> UMP + Orthophosphate (R00155, EC 3.6.1.5, 3.6.1.6). Catalysed by apyrase: ENTPD8 (129539721), ENTPD3 (129548117), ENTPD1 (129555511); ectonucleoside triphosphate diphosphohydrolase 5/6: ENTPD6 (129559376), ENTPD5 (129562541); soluble calcium-activated nucleotidase 1: CANT1 (129544651); ectonucleoside triphosphate diphosphohydrolase 4: ENTPD4 (129556900).
- dUMP => dUDP. ATP + dUMP <=> ADP + dUDP (R02098, EC 2.7.4.9). Catalysed by dTMP kinase: DTYMK.
- dUMP => Deoxyuridine. dUMP + H2O <=> Deoxyuridine + Orthophosphate (R02102, EC 3.1.3.5, 3.1.3.89). Catalysed by 5'-nucleotidase: NT5C1B, NT5DC4, NT5C1A, NT5M, NT5C, NT5C2; 5'-deoxynucleotidase: HDDC2 (129561332); 5'-nucleotidase: NT5E.
- Deoxyuridine => dUMP. ATP + Deoxyuridine <=> ADP + dUMP (R02099, EC 2.7.1.21). Catalysed by thymidine kinase: TK1 (129544666), TK2 (129547043).
- Deoxyuridine <=> Uracil. Deoxyuridine + Orthophosphate <=> Uracil + 2-Deoxy-D-ribose 1-phosphate (R02484, EC 2.4.2.3). Catalysed by uridine phosphorylase: UPP2, UPP1.
- dTMP => Thymidine. dTMP + H2O <=> Thymidine + Orthophosphate (R01569, EC 3.1.3.5, 3.1.3.89). Catalysed by 5'-nucleotidase: NT5C1B, NT5DC4, NT5C1A, NT5M, NT5C, NT5C2; 5'-deoxynucleotidase: HDDC2; 5'-nucleotidase: NT5E.
- Thymidine => dTMP. ATP + Thymidine <=> ADP + dTMP (R01567, EC 2.7.1.21). Catalysed by thymidine kinase: TK1, TK2.
- dTDP => dTMP. dTDP + H2O <=> dTMP + Orthophosphate (R02092, EC 3.6.1.5). Catalysed by apyrase: ENTPD8, ENTPD3, ENTPD1.
- dTTP => dTDP. dTTP + H2O <=> dTDP + Orthophosphate (R02095, EC 3.6.1.5). Catalysed by apyrase: ENTPD8, ENTPD3, ENTPD1.
- dTTP => dTMP. dTTP + H2O <=> dTMP + Diphosphate (R11323, EC 3.6.1.9, 3.6.1.-). Catalysed by ectonucleotide pyrophosphatase/phosphodiesterase family member 1/3: ENPP3 (129560880), ENPP1 (129560892); putative bifunctional nucleoside triphosphate pyrophosphatase / methyltransferase: ASMTL (129534807).
- UTP => UDP. UTP + H2O <=> UDP + Orthophosphate (R00159, EC 3.6.1.5). Catalysed by apyrase: ENTPD8, ENTPD3, ENTPD1.
- UTP => UMP. UTP + H2O <=> UMP + Diphosphate (R00662, EC 3.6.1.9, 3.6.1.-). Catalysed by ectonucleotide pyrophosphatase/phosphodiesterase family member 1/3: ENPP3, ENPP1; putative bifunctional nucleoside triphosphate pyrophosphatase / methyltransferase: ASMTL.
- CTP => CMP. CTP + H2O <=> CMP + Diphosphate (R00515, EC 3.6.1.9, 3.6.1.-). Catalysed by ectonucleotide pyrophosphatase/phosphodiesterase family member 1/3: ENPP3, ENPP1; putative bifunctional nucleoside triphosphate pyrophosphatase / methyltransferase: ASMTL.
- Cytidine => CMP. ATP + Cytidine <=> ADP + CMP (R00513, EC 2.7.1.48). Catalysed by uridine kinase: UCK1, UCK2, UCKL1.
- CMP => Cytidine. CMP + H2O <=> Cytidine + Orthophosphate (R00511, EC 3.1.3.5, 3.1.3.91). Catalysed by 5'-nucleotidase: NT5C1B, NT5DC4, NT5C1A, NT5M, NT5C, NT5C2; 5'-nucleotidase: NT5E; 7-methylguanosine nucleotidase: NT5C3B (129544407), NT5C3A (129552470).
- Cytidine => CMP. UTP + Cytidine <=> UDP + CMP (R00516). Catalysed by uridine kinase: UCK1, UCK2, UCKL1.
- CMP <=> CDP. ATP + CMP <=> ADP + CDP (R00512, EC 2.7.4.14). Catalysed by UMP-CMP kinase: CMPK1, 129555096; UMP-CMP kinase 2, mitochondrial: CMPK2.
- CDP => CMP. CDP + H2O <=> CMP + Orthophosphate (R00514, EC 3.6.1.5). Catalysed by apyrase: ENTPD8, ENTPD3, ENTPD1.
- dCTP => dCMP. dCTP + H2O <=> dCMP + Diphosphate (R01668, EC 3.6.1.12). Catalysed by dCTP diphosphatase: DCTPP1 (129545530).
- dCMP => dUMP. dCMP + H2O <=> dUMP + Ammonia (R01663, EC 3.5.4.12). Catalysed by dCMP deaminase: DCTD (129549293).
- dCMP => Deoxycytidine. dCMP + H2O <=> Deoxycytidine + Orthophosphate (R01664, EC 3.1.3.5, 3.1.3.89). Catalysed by 5'-nucleotidase: NT5C1B, NT5DC4, NT5C1A, NT5M, NT5C, NT5C2; 5'-deoxynucleotidase: HDDC2; 5'-nucleotidase: NT5E.
- Deoxycytidine => dCMP. ATP + Deoxycytidine <=> ADP + dCMP (R01666, EC 2.7.1.74). Catalysed by deoxycitidine/deoxyadenosine/deoxyguanosine kinase: DCK (129562041).
- dCMP <=> dCDP. ATP + dCMP <=> ADP + dCDP (R01665, EC 2.7.4.14). Catalysed by UMP-CMP kinase: CMPK1, 129555096; UMP-CMP kinase 2, mitochondrial: CMPK2.
- 2'-Deoxy-5-hydroxymethylcytidine-5'-diphosphate => 2'-Deoxy-5-hydroxymethylcytidine-5'-triphosphate. 2'-Deoxy-5-hydroxymethylcytidine-5'-diphosphate + ATP <=> 2'-Deoxy-5-hydroxymethylcytidine-5'-triphosphate + ADP (R00139, EC 2.7.4.6). Catalysed by nucleoside-diphosphate kinase: NME1, NME4, NME3, NME6.
- Deoxycytidine => Deoxyuridine. Deoxycytidine + H2O <=> Deoxyuridine + Ammonia (R02485, EC 3.5.4.5). Catalysed by cytidine deaminase: CDA (129537883); cytidine deaminase: CDADC1 (129556268).
- Cytidine => CMP. GTP + Cytidine <=> GDP + CMP (R00517, EC 2.7.1.48). Catalysed by uridine kinase: UCK1, UCK2, UCKL1.
- Cytidine => CMP. dATP + Cytidine <=> dADP + CMP (R01548). Catalysed by uridine kinase: UCK1, UCK2, UCKL1.
- Cytidine => Uridine. Cytidine + H2O <=> Uridine + Ammonia (R01878, EC 3.5.4.5). Catalysed by cytidine deaminase: CDA; cytidine deaminase: CDADC1.
- Cytidine => CMP. dGTP + Cytidine <=> dGDP + CMP (R02091). Catalysed by uridine kinase: UCK1, UCK2, UCKL1.
- Cytidine => CMP. dCTP + Cytidine <=> dCDP + CMP (R02371). Catalysed by uridine kinase: UCK1, UCK2, UCKL1.
- Cytidine => CMP. dUTP + Cytidine <=> dUDP + CMP (R02372). Catalysed by uridine kinase: UCK1, UCK2, UCKL1.
- CTP => CDP. CTP + H2O <=> CDP + Orthophosphate (R00569, EC 3.6.1.5). Catalysed by apyrase: ENTPD8, ENTPD3, ENTPD1.
- P1,P4-Bis(5'-uridyl) tetraphosphate => UTP. P1,P4-Bis(5'-uridyl) tetraphosphate + H2O <=> UTP + UMP (R00969, EC 3.6.1.17). Catalysed by bis(5'-nucleosidyl)-tetraphosphatase: NUDT2 (129556952).

Modules complete in this genome:
- Pyrimidine degradation, uracil => beta-alanine, thymine => 3-aminoisobutanoate (M00046)
- Pyrimidine ribonucleotide biosynthesis, UMP => UDP/UTP,CDP/CTP (M00052)
- Deoxyribonucleotide biosynthesis, ADP/GDP/CDP/UDP => dATP/dGTP/dCTP/dUTP (M00053)
- Pyrimidine deoxyribonucleotide biosynthesis, UDP => dTTP (M00938)
